Organism: Zea mays CML322
Source: MaizeGDB_E2P2_CML322 E2P2 pathway table (computationally predicted pathway/genome database)

Steps:
1. glutathione + RX => a glutathione-S-conjugate + HX (EC 2.5.1.18)
   enzyme: glutathione transferase, encoded by Zm00025ab003190, Zm00025ab003200, Zm00025ab003210, Zm00025ab003220, Zm00025ab003410, Zm00025ab022370, Zm00025ab022450, Zm00025ab022470, Zm00025ab022480, Zm00025ab022500, Zm00025ab022510, Zm00025ab022520, Zm00025ab022530, Zm00025ab022550, Zm00025ab022560, Zm00025ab022580, Zm00025ab023320, Zm00025ab023330, Zm00025ab023400, Zm00025ab023420, Zm00025ab030640, Zm00025ab050080, Zm00025ab052430, Zm00025ab052440, Zm00025ab053590, Zm00025ab056260, Zm00025ab057040, Zm00025ab057980, Zm00025ab061550, Zm00025ab067070, Zm00025ab084640, Zm00025ab088050, Zm00025ab112810, Zm00025ab117660, Zm00025ab126100, Zm00025ab136270, Zm00025ab139250, Zm00025ab143180, Zm00025ab144710, Zm00025ab145630, Zm00025ab146150, Zm00025ab146190, Zm00025ab146200, Zm00025ab146210, Zm00025ab146220, Zm00025ab146240, Zm00025ab147470, Zm00025ab154880, Zm00025ab156590, Zm00025ab157730, Zm00025ab158350, Zm00025ab161930, Zm00025ab161960, Zm00025ab161970, Zm00025ab161980, Zm00025ab162300, Zm00025ab168440, Zm00025ab173660, Zm00025ab173710, Zm00025ab179710, Zm00025ab190240, Zm00025ab197290, Zm00025ab198790, Zm00025ab203230, Zm00025ab212310, Zm00025ab213090, Zm00025ab216240, Zm00025ab227010, Zm00025ab249650, Zm00025ab254200, Zm00025ab266800, Zm00025ab267380, Zm00025ab267390, Zm00025ab277510, Zm00025ab288480, Zm00025ab288540, Zm00025ab290810, Zm00025ab292410, Zm00025ab299300, Zm00025ab302240, Zm00025ab311120, Zm00025ab313860, Zm00025ab327640, Zm00025ab332290, Zm00025ab333390, Zm00025ab333400, Zm00025ab336260, Zm00025ab346730, Zm00025ab362680, Zm00025ab364320, Zm00025ab367940, Zm00025ab369280, Zm00025ab370280, Zm00025ab377010, Zm00025ab384230, Zm00025ab390820, Zm00025ab391770, Zm00025ab396950, Zm00025ab399890, Zm00025ab408870, Zm00025ab418410, Zm00025ab418420, Zm00025ab420180, Zm00025ab420190, Zm00025ab420200, Zm00025ab420210, Zm00025ab427130, Zm00025ab434990, Zm00025ab436140
2. a glutathione-S-conjugate [in] + ATP [in] + H2O [in] => a glutathione-S-conjugate [out] + ADP [in] + phosphate [in] + H+ [in] (EC 7.6.2.3; location: out to in, vacuolar membrane)
   no enzyme is linked to this step in the database
3. a glutathione-S-conjugate + H2O => an (L-cysteinylglycine)-S-conjugate + L-glutamate (EC 3.4.19.13)
   enzyme: glutathione gamma-glutamate hydrolase, encoded by Zm00025ab083180, Zm00025ab348750
4. an (L-cysteinylglycine)-S-conjugate + H2O => an L-cysteine-S-conjugate + glycine (EC 3.4.13.23)
   no enzyme is linked to this step in the database
5. an L-cysteine-S-conjugate + H2O => a thiol + pyruvate + ammonium (EC 4.4.1.13)
   no enzyme is linked to this step in the database
6. S-adenosyl-L-methionine + a thiol => S-adenosyl-L-homocysteine + a methyl thioether + H+ (EC 2.1.1.9)
   no enzyme is linked to this step in the database
7. a glutathione-S-conjugate + H2O => a [γ-glutamyl-L-cysteine]-S-conjugate + glycine (EC 3.4.17.25)
   no enzyme is linked to this step in the database
   follows step 1
8. a [γ-glutamyl-L-cysteine]-S-conjugate + H2O => an L-cysteine-S-conjugate + L-glutamate (EC 3.4.13)
   no enzyme is linked to this step in the database
9. an L-cysteine-S-conjugate + malonyl-CoA => an N-malonyl-L-cysteine-S-conjugate + coenzyme A + H+ (EC 2.3.1)
   no enzyme is linked to this step in the database
   follows step 4

Genes (111): Zm00025ab003190, Zm00025ab003200, Zm00025ab003210, Zm00025ab003220, Zm00025ab003410, Zm00025ab022370, Zm00025ab022450, Zm00025ab022470, Zm00025ab022480, Zm00025ab022500, Zm00025ab022510, Zm00025ab022520, Zm00025ab022530, Zm00025ab022550, Zm00025ab022560, Zm00025ab022580, Zm00025ab023320, Zm00025ab023330, Zm00025ab023400, Zm00025ab023420, Zm00025ab030640, Zm00025ab050080, Zm00025ab052430, Zm00025ab052440, Zm00025ab053590, Zm00025ab056260, Zm00025ab057040, Zm00025ab057980, Zm00025ab061550, Zm00025ab067070, Zm00025ab084640, Zm00025ab088050, Zm00025ab112810, Zm00025ab117660, Zm00025ab126100, Zm00025ab136270, Zm00025ab139250, Zm00025ab143180, Zm00025ab144710, Zm00025ab145630, Zm00025ab146150, Zm00025ab146190, Zm00025ab146200, Zm00025ab146210, Zm00025ab146220, Zm00025ab146240, Zm00025ab147470, Zm00025ab154880, Zm00025ab156590, Zm00025ab157730, Zm00025ab158350, Zm00025ab161930, Zm00025ab161960, Zm00025ab161970, Zm00025ab161980, Zm00025ab162300, Zm00025ab168440, Zm00025ab173660, Zm00025ab173710, Zm00025ab179710, Zm00025ab190240, Zm00025ab197290, Zm00025ab198790, Zm00025ab203230, Zm00025ab212310, Zm00025ab213090, Zm00025ab216240, Zm00025ab227010, Zm00025ab249650, Zm00025ab254200, Zm00025ab266800, Zm00025ab267380, Zm00025ab267390, Zm00025ab277510, Zm00025ab288480, Zm00025ab288540, Zm00025ab290810, Zm00025ab292410, Zm00025ab299300, Zm00025ab302240, Zm00025ab311120, Zm00025ab313860, Zm00025ab327640, Zm00025ab332290, Zm00025ab333390, Zm00025ab333400, Zm00025ab336260, Zm00025ab346730, Zm00025ab362680, Zm00025ab364320, Zm00025ab367940, Zm00025ab369280, Zm00025ab370280, Zm00025ab377010, Zm00025ab384230, Zm00025ab390820, Zm00025ab391770, Zm00025ab396950, Zm00025ab399890, Zm00025ab408870, Zm00025ab418410, Zm00025ab418420, Zm00025ab420180, Zm00025ab420190, Zm00025ab420200, Zm00025ab420210, Zm00025ab427130, Zm00025ab434990, Zm00025ab436140, Zm00025ab083180, Zm00025ab348750

Pathway name: glutathione-mediated detoxification II

Identifier: PWY-6842
Pathway class: Detoxification
Evidence in the reference record: experimental
References: PMID 18522943

Summary (from the reference record of this pathway):
Glutathion plays an important role in cellular redox control and detoxification of heavy metals, electrophilic xenobiotics, and toxic side products of normal plant metabolism. The detoxification process starts with the formation of glutathione conjugates (GS-conjugates). This occurs in the cytosol. The subsequent degradation of GS-conjugates may occur in either cytosol or vacuole. In Arabidopsis, the degradation routes are different in the two subcellular locations. In the vacuole, the initial step of GS-conjugates degradation is catalyzed by γ-glutamyl transpeptidase, which removes the N-terminal glutamate residue [PMID 17561001]. This is also found to be the case in GS-conjugates degradation in human and animals. In the cytosol, however, the process starts with removal of the C-terminal glycine [PMID 12620355]. So far this is only found in higher plants. Nonetheless, both routes lead to the common intermediate Cys-S-conjugates. Less is known about further degradation of Cys-S-conjugates. A major enzyme activity has been detected in an Arabidopsis cell culture that is involved in malonylation of Cys-S-conjugates to form N-malonyl-Cys-S-conjugates [PMID 18522943]. In contrast, in human and animals, Cys-S-conjugates are acetylated to form N-acetyl-Cys-S-conjugates. In the Arabidopsis cell culture, a small portion of Cys-S-conjugates were converted to methyl thiolethers by the concerted action of a C-S lyase and a methyltransferase [PMID 18522943].
